Organism: Homo sapiens

Components:
DFFA (DNA fragmentation factor subunit alpha, UniProt O00273)
TSPYL4 (Testis-specific Y-encoded-like protein 4, UniProt Q9UJ04)

hu.MAP: huMAP3_00023.1
Evidence: machine learning method evidence used in automatic assertion (ECO:0008004)

Complex: Predicted complex DFFA-TSPYL4
Complex Portal accession: CPX-18242